A KEGG organism pathway
Organism: Colossoma macropomum (tambaqui) (Eukaryotes > Animals > Fishes > Characiformes)
Derived from the reference map by orthology, which does not show that the pathway is active here.

## Genes
118800016: coxsackievirus and adenovirus receptor [K06788]
vsig8b (118813526): V-set and immunoglobulin domain-containing protein 8b [K06788]
118819237: coxsackievirus and adenovirus receptor [K06788]
118819240: coxsackievirus and adenovirus receptor [K06788]
cxadr (118824304): coxsackievirus and adenovirus receptor homolog [K06788]
vsig8a (118824708): V-set and immunoglobulin domain-containing protein 8a [K06788]

This pathway is Virion - Adenovirus - Colossoma macropomum (tambaqui).
KEGG pathway cmao03267
Class: Genetic Information Processing > Information processing in viruses
